Galactose metabolism in Mola mola

Class: Carbohydrate metabolism. Proteins placed by automatic annotation (unreviewed entries).

Member: aldose 1-epimerase (EC 5.1.3.3). Genes: ENSMMOG00000005354.1 (A0A3Q4AQX8)
  alpha-D-glucose = beta-D-glucose [RHEA:10264]
  alpha-D-galactose = beta-D-galactose [RHEA:28675]
Member: UDP-glucose--hexose-1-phosphate uridylyltransferase (EC 2.7.7.12). Genes: ENSMMOG00000021108.1 (A0A3Q3XL95)
  alpha-D-galactose 1-phosphate + UDP-alpha-D-glucose = alpha-D-glucose 1-phosphate + UDP-alpha-D-galactose [RHEA:13989]
Member: UDP-glucose 4-epimerase (EC 5.1.3.2); UDP-N-acetylglucosamine 4-epimerase (EC 5.1.3.7). Genes: ENSMMOG00000002306.1 (A0A3Q3VVG2)
  UDP-alpha-D-glucose = UDP-alpha-D-galactose [RHEA:22168]
  UDP-N-acetyl-alpha-D-glucosamine = UDP-N-acetyl-alpha-D-galactosamine [RHEA:20517]
